AGORA2 Citrobacter freundii FDAARGOS 73: Arginine and proline metabolism
Organism: Citrobacter freundii FDAARGOS 73
36 reactions and 41 genes.

1. 5-deoxyadenosine nuclosidase (5DOAN)
   5-Deoxyadenosine + H2O -> 5-deoxyribose + Adenine  (cytosol)

2. acetylglutamate kinase (ACGK), EC 2.7.2.8
   N-acetyl-L-glutamate(2-) + ATP -> N-acetyl-L-gamma-glutamyl phosphate(3-) + ADP  (cytosol)
   Genes: Citrobacter_freundii_FDAARGOS_73__.RAST.CDS.4530

3. Trans-aconitate methyltransferase (ACONMT), EC 2.1.1.144
   trans-Aconitate + S-Adenosyl-L-methionine -> E-3-carboxy-2-pentenedioate 6-methyl ester + S-Adenosyl-L-homocysteine  (cytosol)
   Genes: Citrobacter_freundii_FDAARGOS_73__.RAST.CDS.1617

4. acetylornithine transaminase (ACOTA), EC 2.6.1.11
   N(2)-acetyl-L-ornithine + 2-Oxoglutarate <-> 2-acetamido-5-oxopentanoate + L-glutamate  (cytosol)
   Genes: Citrobacter_freundii_FDAARGOS_73__.RAST.CDS.3958

5. glutamate 5-kinase (GLU5K), EC 2.7.2.11
   ATP + L-glutamate -> ADP + L-Glutamate 5-phosphate  (cytosol)
   Genes: Citrobacter_freundii_FDAARGOS_73__.RAST.CDS.334

6. Glutamate-5-semialdehyde dehydrogenase, reversible (G5SDr), EC 1.2.1.41
   L-Glutamate 5-phosphate + H+ + NADPH <-> L-Glutamate 5-semialdehyde + NADP+ + phosphate  (cytosol)
   Genes: Citrobacter_freundii_FDAARGOS_73__.RAST.CDS.335

7. Adenosylmethionine Decarboxylase (ADMDC), EC 4.1.1.50
   S-Adenosyl-L-methionine + H+ -> S-Adenosylmethioninamine + CO2  (cytosol)

8. allophanate hydrolase (ALPHNH), EC 3.5.1.54
   Allophanate + H2O + 3 H+ -> 2 CO2 + 2 Ammonium  (cytosol)
   Genes: Citrobacter_freundii_FDAARGOS_73__.RAST.CDS.817 and Citrobacter_freundii_FDAARGOS_73__.RAST.CDS.816

9. amidase (AMID), EC 3.5.1.4
   4-Guanidinobutanamide + H2O -> 4-Guanidinobutanoate + Ammonium  (cytosol)
   Genes: Citrobacter_freundii_FDAARGOS_73__.RAST.CDS.318 or Citrobacter_freundii_FDAARGOS_73__.RAST.CDS.752

10. amidase (AMID2), EC 3.5.1.4
   H2O + 2-Phenylacetamide -> Ammonium + phenylacetate  (cytosol)
   Genes: Citrobacter_freundii_FDAARGOS_73__.RAST.CDS.752 or Citrobacter_freundii_FDAARGOS_73__.RAST.CDS.318

11. amidase (AMID4), EC 3.5.1.4
   Acetamide + H2O -> Acetate + Ammonium  (cytosol)
   Genes: Citrobacter_freundii_FDAARGOS_73__.RAST.CDS.752 or Citrobacter_freundii_FDAARGOS_73__.RAST.CDS.318

12. amidase (AMID5), EC 3.5.1.4
   Acrylamide + H2O -> acrylate + Ammonium  (cytosol)
   Genes: Citrobacter_freundii_FDAARGOS_73__.RAST.CDS.318 or Citrobacter_freundii_FDAARGOS_73__.RAST.CDS.752

13. Arginine deiminase (ARGDA), EC 3.5.3.6
   L-arginine + H2O -> L-citrulline + Ammonium  (cytosol)
   Genes: Citrobacter_freundii_FDAARGOS_73__.RAST.CDS.4860

14. arginine decarboxylase (ARGDC), EC 4.1.1.19
   L-arginine + H+ -> agmatinium(2+) + CO2  (cytosol)
   Genes: Citrobacter_freundii_FDAARGOS_73__.RAST.CDS.4706 or Citrobacter_freundii_FDAARGOS_73__.RAST.CDS.3413

15. agmatinase (AGMT), EC 3.5.3.11
   agmatinium(2+) + H2O -> Putrescine + Urea  (cytosol)
   Genes: Citrobacter_freundii_FDAARGOS_73__.RAST.CDS.3412

16. Putrescine Transaminase (PTRCTA), EC 2.6.1.29
   2-Oxoglutarate + Putrescine -> 4-Aminobutanal + L-glutamate  (cytosol)
   Genes: Citrobacter_freundii_FDAARGOS_73__.RAST.CDS.3697

17. urease (UREA), EC 3.5.1.5
   H2O + 2 H+ + Urea -> CO2 + 2 Ammonium  (cytosol)
   Genes: (Citrobacter_freundii_FDAARGOS_73__.RAST.CDS.3616 and Citrobacter_freundii_FDAARGOS_73__.RAST.CDS.3618 and Citrobacter_freundii_FDAARGOS_73__.RAST.CDS.3617) or (Citrobacter_freundii_FDAARGOS_73__.RAST.CDS.3620 and Citrobacter_freundii_FDAARGOS_73__.RAST.CDS.3615 and Citrobacter_freundii_FDAARGOS_73__.RAST.CDS.3621 and Citrobacter_freundii_FDAARGOS_73__.RAST.CDS.3619)

18. Arginine succinyltransferase (AST), EC 2.3.1.109
   L-arginine + Succinyl-CoA -> CoA + H+ + N2-Succinyl-L-arginine  (cytosol)
   Genes: Citrobacter_freundii_FDAARGOS_73__.RAST.CDS.1344

19. Succinylarginine dihydrolase (SADH), EC 2.6.1.69
   2 H2O + 2 H+ + N2-Succinyl-L-arginine -> CO2 + 2 Ammonium + N2-Succinyl-L-ornithine  (cytosol)
   Genes: Citrobacter_freundii_FDAARGOS_73__.RAST.CDS.1346

20. Succinylornithine transaminase (SOTA), EC 2.6.1.81
   2-Oxoglutarate + N2-Succinyl-L-ornithine -> L-glutamate + N2-Succinyl-L-glutamate 5-semialdehyde  (cytosol)
   Genes: Citrobacter_freundii_FDAARGOS_73__.RAST.CDS.1343

21. Succinylglutamic semialdehyde dehydrogenase (SGSAD), EC 1.2.1.71
   H2O + NAD+ + N2-Succinyl-L-glutamate 5-semialdehyde -> 2 H+ + NADH + N2-Succinyl-L-glutamate  (cytosol)
   Genes: Citrobacter_freundii_FDAARGOS_73__.RAST.CDS.1345

22. Succinylglutamate desuccinylase (SGDS), EC 3.5.1.96
   H2O + N2-Succinyl-L-glutamate -> L-glutamate + Succinate  (cytosol)
   Genes: Citrobacter_freundii_FDAARGOS_73__.RAST.CDS.1347

23. Carbamate kinase (CBMKr), EC 2.7.2.2
   ATP + CO2 + Ammonium <-> ADP + Carbamoyl phosphate + 2 H+  (cytosol)
   Genes: Citrobacter_freundii_FDAARGOS_73__.RAST.CDS.4859 or Citrobacter_freundii_FDAARGOS_73__.RAST.CDS.3274

24. L-Erythro-4-Hydroxyglutamate:2-Oxoglutarate Aminotransferase (EHGLAT), EC 2.6.1.1
   2-Oxoglutarate + erythro-4-hydroxy-L-glutamate(1-) -> 4-hydroxy-2-oxoglutarate(2-) + L-glutamate  (cytosol)
   Genes: Citrobacter_freundii_FDAARGOS_73__.RAST.CDS.1024 or Citrobacter_freundii_FDAARGOS_73__.RAST.CDS.404 or Citrobacter_freundii_FDAARGOS_73__.RAST.CDS.4616 or Citrobacter_freundii_FDAARGOS_73__.RAST.CDS.581

25. 2-dehydro-3-deoxy-phosphogluconate aldolase (DDPGA), EC 4.1.2.14
   4-hydroxy-2-oxoglutarate(2-) <-> glyoxylate + Pyruvate  (cytosol)
   Genes: Citrobacter_freundii_FDAARGOS_73__.RAST.CDS.2075 and (Citrobacter_freundii_FDAARGOS_73__.RAST.CDS.4840 or Citrobacter_freundii_FDAARGOS_73__.RAST.CDS.2075 or Citrobacter_freundii_FDAARGOS_73__.RAST.CDS.4258)

26. gamma-glutamyl-gamma aminobutyric acid dehydrogenase (GGGABADr), EC 1.2.1.-
   gamma-glutamyl-gamma-butyraldehyde + H2O + NADP+ <-> gamma-glutamyl-gamma aminobutyric acid + 2 H+ + NADPH  (cytosol)
   Genes: Citrobacter_freundii_FDAARGOS_73__.RAST.CDS.417

27. Gamma-glutamyl-gamma aminobutyric acid dehydrogenase, NAD (GGGABARr), EC 1.2.1.-
   gamma-glutamyl-gamma-butyraldehyde + H2O + NAD+ <-> gamma-glutamyl-gamma aminobutyric acid + 2 H+ + NADH  (cytosol)
   Genes: Citrobacter_freundii_FDAARGOS_73__.RAST.CDS.417

28. methylthioadenosine nucleosidase (MTAN), EC 3.2.2.16
   5-Methylthioadenosine + H2O -> 5-Methylthio-D-ribose + Adenine  (cytosol)
   Genes: Citrobacter_freundii_FDAARGOS_73__.RAST.CDS.256 and Citrobacter_freundii_FDAARGOS_73__.RAST.CDS.256

29. L-ProlineNADP+ 5-oxidoreductase (P5CRyr), EC 1.5.1.2
   NADP+ + L-proline <-> 1-Pyrroline-5-carboxylate + 2 H+ + NADPH  (cytosol)
   Genes: Citrobacter_freundii_FDAARGOS_73__.RAST.CDS.500

30. L-ProlineNAD+ 5-Oxidoreductase (PRO1x), EC 1.5.1.2, 1.5.99.8
   NAD+ + L-proline -> 1-Pyrroline-5-carboxylate + 2 H+ + NADH  (cytosol)
   Genes: Citrobacter_freundii_FDAARGOS_73__.RAST.CDS.500

31. Proline Dehydrogenase (PROD2), EC 1.5.-.-, 1.5.99.8
   FAD + L-proline -> 1-Pyrroline-5-carboxylate + FADH2 + H+  (cytosol)
   Genes: Citrobacter_freundii_FDAARGOS_73__.RAST.CDS.1101

32. Proline dehydrogenase (trans-4-Hydroxy-L-proline) (PROD3), EC 1.5.99.8
   trans-4-hydroxy-L-proline + FAD <-> L-1-Pyrroline-3-hydroxy-5-carboxylate + FADH2 + H+  (cytosol)
   Genes: Citrobacter_freundii_FDAARGOS_73__.RAST.CDS.1101

33. Glutathionylspermidine amidase (GSPMDA), EC 3.5.1.78
   Glutathionylspermidine + H2O -> Reduced glutathione + Spermidine  (cytosol)
   Genes: Citrobacter_freundii_FDAARGOS_73__.RAST.CDS.3544

34. Glutathionylspermidine synthetase (GSPMDS), EC 6.3.1.8
   ATP + Reduced glutathione + Spermidine -> ADP + Glutathionylspermidine + H+ + phosphate  (cytosol)
   Genes: Citrobacter_freundii_FDAARGOS_73__.RAST.CDS.3544

35. Spermidine acetyltransferase (SPMDAT1), EC 2.3.1.57
   Acetyl-CoA + Spermidine -> N(1)-acetylspermidinium(2+) + CoA + H+  (cytosol)
   Genes: Citrobacter_freundii_FDAARGOS_73__.RAST.CDS.1581

36. Spermidine acetyltransferase (N8) (SPMDAT2), EC 2.3.1.57, 2.6.1.29
   Acetyl-CoA + Spermidine -> CoA + H+ + N(8)-acetylspermidinium(2+)  (cytosol)
   Genes: Citrobacter_freundii_FDAARGOS_73__.RAST.CDS.1581

Genes: Citrobacter_freundii_FDAARGOS_73__.RAST.CDS.4530, Citrobacter_freundii_FDAARGOS_73__.RAST.CDS.1617, Citrobacter_freundii_FDAARGOS_73__.RAST.CDS.3958, Citrobacter_freundii_FDAARGOS_73__.RAST.CDS.3412, Citrobacter_freundii_FDAARGOS_73__.RAST.CDS.817, Citrobacter_freundii_FDAARGOS_73__.RAST.CDS.816, Citrobacter_freundii_FDAARGOS_73__.RAST.CDS.318, Citrobacter_freundii_FDAARGOS_73__.RAST.CDS.752, Citrobacter_freundii_FDAARGOS_73__.RAST.CDS.4860, Citrobacter_freundii_FDAARGOS_73__.RAST.CDS.4706, Citrobacter_freundii_FDAARGOS_73__.RAST.CDS.3413, Citrobacter_freundii_FDAARGOS_73__.RAST.CDS.1344, Citrobacter_freundii_FDAARGOS_73__.RAST.CDS.4859, Citrobacter_freundii_FDAARGOS_73__.RAST.CDS.3274, Citrobacter_freundii_FDAARGOS_73__.RAST.CDS.2075, Citrobacter_freundii_FDAARGOS_73__.RAST.CDS.4840, Citrobacter_freundii_FDAARGOS_73__.RAST.CDS.4258, Citrobacter_freundii_FDAARGOS_73__.RAST.CDS.1024, Citrobacter_freundii_FDAARGOS_73__.RAST.CDS.404, Citrobacter_freundii_FDAARGOS_73__.RAST.CDS.4616, Citrobacter_freundii_FDAARGOS_73__.RAST.CDS.581, Citrobacter_freundii_FDAARGOS_73__.RAST.CDS.335, Citrobacter_freundii_FDAARGOS_73__.RAST.CDS.417, Citrobacter_freundii_FDAARGOS_73__.RAST.CDS.334, Citrobacter_freundii_FDAARGOS_73__.RAST.CDS.3544, Citrobacter_freundii_FDAARGOS_73__.RAST.CDS.256, Citrobacter_freundii_FDAARGOS_73__.RAST.CDS.500, Citrobacter_freundii_FDAARGOS_73__.RAST.CDS.1101, Citrobacter_freundii_FDAARGOS_73__.RAST.CDS.3697, Citrobacter_freundii_FDAARGOS_73__.RAST.CDS.1346, Citrobacter_freundii_FDAARGOS_73__.RAST.CDS.1347, Citrobacter_freundii_FDAARGOS_73__.RAST.CDS.1345, Citrobacter_freundii_FDAARGOS_73__.RAST.CDS.1343, Citrobacter_freundii_FDAARGOS_73__.RAST.CDS.1581, Citrobacter_freundii_FDAARGOS_73__.RAST.CDS.3616, Citrobacter_freundii_FDAARGOS_73__.RAST.CDS.3618, Citrobacter_freundii_FDAARGOS_73__.RAST.CDS.3617, Citrobacter_freundii_FDAARGOS_73__.RAST.CDS.3620, Citrobacter_freundii_FDAARGOS_73__.RAST.CDS.3615, Citrobacter_freundii_FDAARGOS_73__.RAST.CDS.3621, Citrobacter_freundii_FDAARGOS_73__.RAST.CDS.3619